A KEGG organism pathway
Organism: Silene latifolia (white campion) (Eukaryotes > Plants > Eudicots > Pink family)
Genes are placed on KEGG's reference pathway by orthology. The organism may not use every step.
Only part of this genome's gene assignments is listed here.

Interactions and regulation (reference wiring, genes placed by orthology)
141605524 [PEX1] is linked to 141647838 [PEX6] (relation type not given).
141642939 [PEX7] is linked to 141586794 [PEX5] (relation type not given).
141586794 [PEX5] is linked to 141653135 [PEX14] (relation type not given).
141656875 [PEX13] is linked to 141653135 [PEX14] (relation type not given).

Genes
141617887: xanthine dehydrogenase 1-like isoform X1 [K00106; EC 1.17.1.4, 1.17.3.2]
141592282: peroxisomal acyl-coenzyme A oxidase 1 isoform X1 [K00232; EC 1.3.3.6]
141617843: phytanoyl-CoA hydroxylase [K00477; EC 1.14.11.18]
141647319: mevalonate kinase [K00869; EC 2.7.1.36]
141657276: uncharacterized protein LOC141657276 isoform X1 [K01640; EC 4.1.3.4]
141596306: long chain acyl-CoA synthetase 8 [K01897; EC 6.2.1.3]
141599976: putative acyl-activating enzyme 16, chloroplastic [K01897; EC 6.2.1.3]
141611236: putative CoA ligase CCL6 [K01897; EC 6.2.1.3]
141605987: NAD+ diphosphatase [K03426; EC 3.6.1.22]
141586490: catalase isozyme 1-like [K03781; EC 1.11.1.6]
141611700: catalase isozyme 1-like [K03781; EC 1.11.1.6]
141611730: catalase-like [K03781; EC 1.11.1.6]
141637535: superoxide dismutase [Fe] 3, chloroplastic-like [K04564; EC 1.15.1.1]
141596168: superoxide dismutase [Cu-Zn], chloroplastic [K04565; EC 1.15.1.1]
141610927: peroxin-2 [K06664; EC 2.3.2.27, 2.3.2.36]
141647075: glycolate oxidase [K11517; EC 1.1.3.15]
141643186: 2-hydroxyacyl-CoA lyase [K12261; EC 4.1.2.63]
141611876: 2,4-dienoyl-CoA reductase [(3E)-enoyl-CoA-producing], peroxisomal [K13237; EC 1.3.1.124]
141596837: peroxisome biogenesis protein 16-like [K13335]
141643969: peroxin-3 [K13336]
141605524: peroxin-1 [K13338; EC 3.6.4.-]
141647838: peroxin-6 [K13339; EC 3.6.4.-]
141642939: peroxin-7 [K13341]
141586794: peroxin-5 [K13342]
141653135: peroxin-14 [K13343]
141656875: peroxisomal membrane protein 13-like [K13344]
141619727: peroxisome biogenesis protein 12-like [K13345]
141600166: peroxin-10 [K13346; EC 2.3.2.27]
141612404: peroxisomal nicotinamide adenine dinucleotide carrier [K13354]
141619074: peroxisomal adenine nucleotide carrier 1-like [K13354]
141623351: peroxisomal nicotinamide adenine dinucleotide carrier-like [K13354]
141642292: peroxisomal adenine nucleotide carrier 1-like [K13354]
141641967: ABC transporter D family member 1 isoform X1 [K25819; EC 7.6.2.4]

This pathway is Peroxisome - Silene latifolia (white campion).
KEGG pathway slaf04146
Class: Cellular Processes > Transport and catabolism
